Organism: Gordonia crocea. Proteins placed by automatic annotation (unreviewed entries).

Sub-pathway: 7,8-dihydroneopterin triphosphate from GTP
Step 1 of 1: GTP cyclohydrolase I (EC 3.5.4.16). Genes: folE (nbrc107697_31670, A0A7I9V0Z9)
  GTP + H2O = 7,8-dihydroneopterin 3'-triphosphate + formate + H(+) [RHEA:17473]

Pathway: 7,8-dihydroneopterin triphosphate biosynthesis (cofactor biosynthesis) in Gordonia crocea.
